NAD metabolism in Clostridium mediterraneense Marseille P2434
Subsystem of AGORA2 Clostridium mediterraneense Marseille P2434, a genome-scale metabolic model of Clostridium mediterraneense Marseille P2434, version 2.01. It holds 19 reactions and 13 genes.

1. L-aspartate oxidase (ASPO1), EC 1.4.3.16
   L-aspartate + H2O + O2 => Hydrogen peroxide + Ammonium + Oxaloacetate  (cytosol)
   Genes: BN8917_RS12235
   MetaNetX MNXR81763

2. L-aspartate oxidase (ASPO5), EC 1.4.3.16
   L-aspartate + Fumarate => H+ + Iminoaspartate + Succinate  (cytosol)

3. quinolinate synthase (QULNS), EC 4.1.99.-
   Dihydroxyacetone phosphate + Iminoaspartate => 2 H2O + phosphate + quinolinate(2-)  (cytosol)
   Genes: BN8917_RS09645
   MetaNetX MNXR84092

4. Nicotinate-Nucleotide Diphosphorylase (Carboxylating) (NNDPR), EC 2.4.2.19
   2 H+ + 5-Phospho-alpha-D-ribose 1-diphosphate + quinolinate(2-) => CO2 + Nicotinate D-ribonucleotide + Diphosphate  (cytosol)
   Genes: BN8917_RS12230
   Rhea 12736; KEGG R03348; MetaNetX MNXR101980

5. Nicotinate-Nucleotide Adenylyltransferase (NNATr), EC 2.7.7.1, 2.7.7.18
   ATP + H+ + Nicotinate D-ribonucleotide => Deamino-NAD+ + Diphosphate  (cytosol)
   Genes: BN8917_RS04220
   Rhea 22863; KEGG R03005; MetaNetX MNXR101978

6. NAD synthase (nh3) (NADS1), EC 6.3.1.5, 6.3.5.1
   ATP + Deamino-NAD+ + Ammonium => AMP + H+ + NAD+ + Diphosphate  (cytosol)
   Genes: BN8917_RS04225
   Rhea 21191; KEGG R00189; MetaNetX MNXR101897

7. Nicotinate-nucleotide dimethylbenzimidazole phosphoribosyltransferase (NNDMBRT), EC 2.4.2.21
   5,6-Dimethylbenzimidazole + Nicotinate D-ribonucleotide => N1-(5-Phospho-alpha-D-ribosyl)-5,6-dimethylbenzimidazole + H+ + Nicotinate  (cytosol)
   MetaNetX MNXR3837

8. nicotinic acid mononucleotide pyrophosphorylase (NAMNPP), EC 6.3.4.21
   ATP + H2O + Nicotinate + 5-Phospho-alpha-D-ribose 1-diphosphate => ADP + Nicotinate D-ribonucleotide + phosphate + Diphosphate  (cytosol)
   Genes: BN8917_RS04215

9. Nicotinamide-D-Ribonucleotide Amidohydrolase (r0527), EC 3.5.1.42
   H2O + NMN <=> Ammonium + Nicotinate D-ribonucleotide  (cytosol)
   Genes: BN8917_RS13735
   MetaNetX MNXR83456

10. NAPRTase (NAPRT), EC 2.4.2.11
   H+ + Nicotinate + 5-Phospho-alpha-D-ribose 1-diphosphate => Nicotinate D-ribonucleotide + Diphosphate  (cytosol)
   Genes: BN8917_RS04215
   MetaNetX MNXR101910

11. nucleotide phosphatase (NP1_r), EC 2.4.2.1
   H+ + Nicotinate + alpha-D-Ribose 1-phosphate <=> Nicotinate D-ribonucleoside + phosphate  (cytosol)
   Genes: BN8917_RS03990
   MetaNetX MNXR3856

12. L-aspartate oxidase (ASPO6), EC 1.4.3.16
   L-aspartate + O2 => Hydrogen peroxide + H+ + Iminoaspartate  (cytosol)
   Genes: BN8917_RS12235
   MetaNetX MNXR81767

13. NAD diphosphatase (NADDP), EC 3.6.1.22, 3.6.1.9
   H2O + NAD+ => AMP + 2 H+ + NMN  (cytosol)
   Genes: BN8917_RS12380

14. nicotinamide-nucleotide adenylyltransferase (NMNAT), EC 2.7.7.1, 2.7.7.18
   ATP + H+ + NMN => NAD+ + Diphosphate  (cytosol)
   Genes: BN8917_RS04220
   Rhea 21363; KEGG R00137; MetaNetX MNXR95841

15. NAD Kinase (NADK), EC 2.7.1.23
   ATP + NAD+ => ADP + H+ + NADP+  (cytosol)
   Genes: BN8917_RS08050
   Rhea 18632; KEGG R00104; MetaNetX MNXR101882

16. NAD kinase (dTTP) (NADK2), EC 2.7.1.23
   dTTP + NAD+ => dTDP + H+ + NADP+  (cytosol)
   Genes: BN8917_RS08050
   MetaNetX MNXR94325

17. NADH peroxidase (NPR)
   Hydrogen peroxide + H+ + NADH => 2 H2O + NAD+  (cytosol)
   Genes: BN8917_RS03175 or BN8917_RS03170

18. Purine-Nucleoside Phosphorylase (PNP), EC 2.4.2.-, 2.4.2.1
   phosphate + N-Ribosylnicotinamide <=> H+ + Nicotinamide + alpha-D-Ribose 1-phosphate  (cytosol)
   Genes: BN8917_RS03990 or BN8917_RS03990
   KEGG R02294; MetaNetX MNXR103048

19. nicotinamidase (NNAM), EC 3.5.1.19
   H2O + Nicotinamide => Nicotinate + Ammonium  (cytosol)
   Genes: BN8917_RS04210
   MetaNetX MNXR83458